Nrg3
Organism: Rattus norvegicus (translated from human by orthology)
Evidence: text mining, prediction, high-throughput screens or automatic expansion of pathway diagrams; not curated as such by hand
Identifier: A0A8I5Y1H8

Text-mined or predicted regulation:
Transcription factors without a cited paper, each regulates transcription of Nrg3: A0A8I5ZMQ8, Egr1, Esr1, Fos, Gata3, Hnf4a, Prdm14, Runx1, Tfap2c, Tp53 [PAZAR, DoRothEA confidence D]; A6HB98, A6HC66, A6HID6, A6IHU9, A6ILF7, A6JDG0, A6K7B1, Arnt, Bmal1, Clock, Elf3, Eomes, Gtf2b, Nme2, Onecut1, Pax8, Pdx1, Pou4f2, Sox11 [ReMap, DoRothEA confidence D]; Foxa1, Gata2, Mitf [PAZAR, ReMap, DoRothEA confidence B]